One subsystem of 16bestgem Undaria pinnatifida, a genome-scale metabolic model of Undaria pinnatifida: 4 reactions and 38 genes.

- a CDP-diacylglycerol + myo-inositol -> a 1-phosphatidyl-1D-myo-inositol + CMP + H+ in the cytosol. 2.7.8.11-RXN, encoded by UNPIN1806CG0030.
- a 1-phosphatidyl-1D-myo-inositol + ATP -> ADP + H+ + a 1-phosphatidyl-1D-myo-inositol 4-phosphate in the cytosol. 1-phosphatidylinositol 4-kinase, encoded by (UNPIN1234CG0050 and UNPIN0949CG0030) or (UNPIN0240CG0030 and UNPIN1980CG0010 and UNPIN0760CG0090) or (UNPIN0468CG0080) or (UNPIN0608CG0030) or (UNPIN0384CG0090) or (UNPIN0760CG0090) or (UNPIN0240CG0030) or (UNPIN2211CG0020 and UNPIN1049CG0020) or (UNPIN1115CG0030) or (UNPIN0334CG0060) or (UNPIN1980CG0010) or (UNPIN0468CG0090).
- a 1-phosphatidyl-1D-myo-inositol 4-phosphate + ATP -> a 1-phosphatidyl-1D-myo-inositol 4,5-bisphosphate + ADP + H+ in the cytosol. 1-phosphatidylinositol-4-phosphate 5-kinase, encoded by (UNPIN0754CG0130) or (UNPIN1485CG0040) or (UNPIN0205CG0080) or (UNPIN0001CG0390) or (UNPIN1796CG0040) or (UNPIN0046CG0050) or (UNPIN0236CG0060) or (UNPIN0424CG0030) or (UNPIN0285CG0220) or (UNPIN0205CG0030 and UNPIN0205CG0080 and UNPIN0592CG0040 and UNPIN1100CG0010 and UNPIN1485CG0040 and UNPIN0001CG0390 and UNPIN0236CG0060) or (UNPIN0001CG0390 and UNPIN0236CG0060) or (UNPIN0059CG0100) or (UNPIN0571CG0040) or (UNPIN2418CG0020 and UNPIN0974CG0060) or (UNPIN0110CG0100) or (UNPIN0078CG0370) or (UNPIN0516CG0020) or (UNPIN0234CG0090) or (UNPIN1100CG0010 and UNPIN0205CG0030 and UNPIN0592CG0040).
- a 1-phosphatidyl-1D-myo-inositol 4,5-bisphosphate + H2O -> a 1,2-diacyl-sn-glycerol + D-myo-inositol (1,4,5)-trisphosphate + H+ in the cytosol. 1-phosphatidyl-1D-myo-inositol-4,5-bisphosphate inositoltrisphosphohydrolase, encoded by (UNPIN0119CG0220) or (UNPIN0327CG0050) or (UNPIN0202CG0070) or (UNPIN0202CG0070 and UNPIN0202CG0080) or (UNPIN0202CG0080).

Genes: UNPIN1234CG0050, UNPIN0949CG0030, UNPIN0240CG0030, UNPIN1980CG0010, UNPIN0760CG0090, UNPIN0468CG0080, UNPIN0608CG0030, UNPIN0384CG0090, UNPIN2211CG0020, UNPIN1049CG0020, UNPIN1115CG0030, UNPIN0334CG0060, UNPIN0468CG0090, UNPIN0754CG0130, UNPIN1485CG0040, UNPIN0205CG0080, UNPIN0001CG0390, UNPIN1796CG0040, UNPIN0046CG0050, UNPIN0236CG0060, UNPIN0424CG0030, UNPIN0285CG0220, UNPIN0205CG0030, UNPIN0592CG0040, UNPIN1100CG0010, UNPIN0059CG0100, UNPIN0571CG0040, UNPIN2418CG0020, UNPIN0974CG0060, UNPIN0110CG0100, UNPIN0078CG0370, UNPIN0516CG0020, UNPIN0234CG0090, UNPIN1806CG0030, UNPIN0119CG0220, UNPIN0327CG0050, UNPIN0202CG0070, UNPIN0202CG0080

Subsystem: D-myo-inositol (1,4,5)-trisphosphate biosynthesis